L-homocysteine biosynthesis in Silvanigrella aquatica

Class: Amino-acid biosynthesis. Proteins placed by automatic annotation (unreviewed entries).

Sub-pathway: L-homocysteine from S-adenosyl-L-homocysteine
Step 1 of 1: adenosylhomocysteinase (EC 3.13.2.1). Genes: ahcY (AXG55_13590, A0A1L4D3U3)
  S-adenosyl-L-homocysteine + H2O = L-homocysteine + adenosine [RHEA:21708]
